Oxalate degradation in Bradyrhizobium amphicarpaeae

Class: Metabolic intermediate degradation. Proteins placed by automatic annotation (unreviewed entries).

Sub-pathway: CO(2) and formate from oxalate
Step 1 of 2: formyl-CoA transferase (EC 2.8.3.16). Genes: frc (CIT40_10355, A0A2U8PRG3)
  formyl-CoA + oxalate = oxalyl-CoA + formate [RHEA:16545]
